Organism: Streptomyces triticagri. Proteins placed by automatic annotation (unreviewed entries).

Member: ribonucleoside-diphosphate reductase (EC 1.17.4.1). Genes: DY218_20515 (A0A372M1R4), DY218_20520 (A0A372M2E4)
  a 2'-deoxyribonucleoside 5'-diphosphate + [thioredoxin]-disulfide + H2O = a ribonucleoside 5'-diphosphate + [thioredoxin]-dithiol [RHEA:23252]

Pathway: DNA replication (genetic information processing) in Streptomyces triticagri.
